Pathway: PPAR signaling pathway - Salvelinus sp. IW2-2015 (Arctic char)
KEGG pathway salp03320
Organism: Salvelinus sp. IW2-2015 (Arctic char) (Eukaryotes > Animals > Fishes > other Teleostei)
Derived from the reference map by orthology, which does not show that the pathway is active here.
Class: Organismal Systems > Endocrine system

Peroxisome proliferator-activated receptors (PPARs) are nuclear hormone receptors that are activated by fatty acids and their derivatives. PPAR has three subtypes (PPARalpha, beta/delta, and gamma) showing different expression patterns in vertebrates. Each of them is encoded in a separate gene and binds fatty acids and eicosanoids. PPARalpha plays a role in the clearance of circulating or cellular lipids via the regulation of gene expression involved in lipid metabolism in liver and skeletal muscle. PPARbeta/delta is involved in lipid oxidation and cell proliferation. PPARgamma promotes adipocyte differentiation to enhance blood glucose uptake.

[Interactions and regulation (reference wiring, genes placed by orthology)]
- Leukotriene B4/8(S)-HETE activates pparab by phosphorylation.
- 9-cis-Retinoic acid activates rxrga group (rxrga, rxra, 111960836 [RXRA], 111964535 [RXRA], 111979347 [RXRA], 111955045 [RXRB], 111955635 [RXRB]) by phosphorylation.
- The complex of pparab + rxrga group induces expression of hmgcs1, 111949382 [APOA1]/111960359 [APOA1]/111981507 [APOA1], 111959197 [APOA2]/111965132 [APOA2], pltp/111961733 [PLTP], 111965149 [maeB]/111965295 [maeB], scdb group (scdb, 111961341 [SCD], 111977693 [SCD], 111981732 [SCD]), fads2, 111956365 [CYP7A1]/111979725 [CYP7A1], 111956862 [CYP8B1], 111969202 [NR1H3]/111974002 [NR1H3], dbi/111953153 [DBI]/111959758 [DBI], fabp1/111974992 [FABP1], slc27a4/111982072 [SLC27A1_4]/112075267 [SLC27A1_4], lpl2a group (lpl2a, 111952856 [LPL], 111952857 [LPL], 111975751 [LPL]), acsl2 group (acsl2, acsl1a, acsl5, acsbg2, 111950342 [ACSL], 111950708 [ACSL], 111957991 [ACSL], 111965990 [ACSL], 111967298 [ACSL], 111973685 [ACSL], 111979049 [ACSL], 111980457 [ACSL], 111981303 [ACSL], 112068421 [ACSL], 112068695 [ACSL], 111957797 [ACSBG], 111972157 [ACSBG], 111974516 [ACSBG]), ehhadh, acaa1, scp2a, acox3/acox1/111953447 [ACOX1_3], cpt1ab/111952134 [CPT1A]/111978590 [CPT1A], cpt2, acadm and 111956831 [ANGPTL4]/111979018 [ANGPTL4].
- The complex of ppardb/111963101 [NR1C2]/111970368 [NR1C2] + rxrga group induces expression of fabp3 group (fabp3, 111955428 [FABP3], 112070630 [FABP3], 112072912 [FABP3]), cpt1ab/111952134 [CPT1A]/111978590 [CPT1A], acadl, lpl2a group, acox3/acox1/111953447 [ACOX1_3], 111956831 [ANGPTL4]/111979018 [ANGPTL4], 111949360 [ILK]/112068900 [ILK] and pdpk1a group (pdpk1a, 111976661 [PDPK1], 111977529 [PDPK1], 112067753 [PDPK1]).
- 9(S)-HODE/13(S)-HODE activates pparg/111966207 [NR1C3] by phosphorylation.
- The complex of pparg/111966207 [NR1C3] + rxrga group induces expression of scdb group, 111969202 [NR1H3]/111974002 [NR1H3], cyp27a2 group (cyp27a2, 111953394 [CYP27A1], 111959818 [CYP27A1], 111973814 [CYP27A1]), slc27a4/111982072 [SLC27A1_4]/112075267 [SLC27A1_4], 111955705 [CD36]/112068599 [CD36], lpl2a group, acsl2 group, cpt1ab/111952134 [CPT1A]/111978590 [CPT1A], 111956831 [ANGPTL4]/111979018 [ANGPTL4], plin1 group (plin1, 111954576 [PLIN2], 111960384 [PLIN2], 111972135 [PLIN2]), 112078144 [FABP4], adipoqb/adipoqa, 111951617 [SORBS1]/111978221 [SORBS1], pck1/pck2/111953319 [pckA], aqp7 and gk.

[Genes]
- 111949360: integrin-linked protein kinase [K06272; EC 2.7.11.1]
- 111949382: apolipoprotein A-I [K08757]
- 111950231: fatty acid-binding protein 6, ileal (gastrotropin) [K08755]
- 111950342: long-chain-fatty-acid--CoA ligase 6 [K01897; EC 6.2.1.3]
- 111950708: long-chain-fatty-acid--CoA ligase 4 isoform X1 [K01897; EC 6.2.1.3]
- 111951617: sorbin and SH3 domain containing protein 1 [K06086]
- scdb (111952065): acyl-CoA desaturase [K00507; EC 1.14.19.1]
- plin1 (111952132): perilipin-1 [K08768]
- 111952134: carnitine O-palmitoyltransferase 1, liver isoform-like isoform X1 [K08765; EC 2.3.1.21]
- acox3 (111952336): peroxisomal acyl-coenzyme A oxidase 3 isoform X1 [K00232; EC 1.3.3.6]
- 111952856: lipoprotein lipase [K01059; EC 3.1.1.34]
- 111952857: lipoprotein lipase-like isoform X1 [K01059; EC 3.1.1.34]
- 111953153: diazepam-binding inhibitor (GABA receptor modulator, acyl-CoA-binding protein) [K08762]
- 111953319: phosphoenolpyruvate carboxykinase, cytosolic [GTP] isoform X1 [K01596; EC 4.1.1.32]
- acox1 (111953324): peroxisomal acyl-coenzyme A oxidase 1 isoform X1 [K00232; EC 1.3.3.6]
- 111953394: cytochrome P450 27C1 [K00488; EC 1.14.15.15]
- 111953447: peroxisomal acyl-coenzyme A oxidase 1 isoform X1 [K00232; EC 1.3.3.6]
- 111954576: perilipin-2 [K17284]
- 111954577: fatty acid-binding protein 7, brain [K08756]
- 111955045: retinoic acid receptor RXR-beta-A isoform X1 [K08525]
- 111955428: fatty acid-binding protein 3, muscle and heart [K08752]
- fabp3 (111955576): fatty acid-binding protein, heart [K08752]
- 111955635: retinoic acid receptor RXR-beta-A isoform X1 [K08525]
- 111955705: platelet glycoprotein 4 [K06259]
- adipoqb (111956354): adiponectin [K07296]
- 111956365: cholesterol 7-alpha-monooxygenase [K00489; EC 1.14.14.23]
- 111956831: angiopoietin-like 4 [K08767]
- 111956862: 5-beta-cholestane-3-alpha,7-alpha-diol 12-alpha-hydroxylase [K07431; EC 1.14.14.139]
- rxrga (111957145): LOW QUALITY PROTEIN: retinoic acid receptor RXR-gamma-A-like [K08524]
- acsl2 (111957691): long-chain-fatty-acid--CoA ligase 1 isoform X1 [K01897; EC 6.2.1.3]
- 111957797: long-chain-fatty-acid--CoA ligase ACSBG2 [K15013; EC 6.2.1.3]
- 111957991: long-chain-fatty-acid--CoA ligase 3-like [K01897; EC 6.2.1.3]
- 111959197: apolipoprotein A-II [K08758]
- 111959758: diazepam-binding inhibitor (GABA receptor modulator, acyl-CoA-binding protein) [K08762]
- 111959818: sterol 26-hydroxylase, mitochondrial isoform X1 [K00488; EC 1.14.15.15]
- 111960359: apolipoprotein A-I [K08757]
- 111960384: perilipin-2 [K17284]
- acadl (111960779): LOW QUALITY PROTEIN: long-chain specific acyl-CoA dehydrogenase, mitochondrial [K00255; EC 1.3.8.8]
- 111960836: retinoic acid receptor RXR-alpha-A [K08524]
- slc27a4 (111961263): long-chain fatty acid transport protein 4 [K08745; EC 6.2.1.-]
- 111961341: stearoyl-CoA desaturase 5-like [K00507; EC 1.14.19.1]
- pck1 (111961621): phosphoenolpyruvate carboxykinase, cytosolic [GTP] [K01596; EC 4.1.1.32]
- 111961733: phospholipid transfer protein [K08761]
- hmgcs1 (111961946): hydroxymethylglutaryl-CoA synthase, cytoplasmic isoform X1 [K01641; EC 2.3.3.10]
- slc27a6 (111961974): long-chain fatty acid transport protein 6 [K08749]
- 111961975: solute carrier family 27 (fatty acid transporter), member 6 [K08749]
- cpt1ab (111961989): carnitine O-palmitoyltransferase 1, liver isoform [K08765; EC 2.3.1.21]
- pparab (111962222): peroxisome proliferator-activated receptor alpha isoform X1 [K07294]
- aqp7 (111962764): aquaporin-7 [K08771]
- 111963101: peroxisome proliferator-activated receptor delta isoform X1 [K04504]
- fabp1 (111964059): fatty acid-binding protein, liver [K08750]
- 111964535: retinoic acid receptor RXR-alpha-A [K08524]
- 111965132: apolipoprotein A-II [K08758]
- 111965149: NADP-dependent malic enzyme [K00029; EC 1.1.1.40]
- 111965295: NADP-dependent malic enzyme [K00029; EC 1.1.1.40]
- 111965990: long-chain-fatty-acid--CoA ligase 4 [K01897; EC 6.2.1.3]
- 111966207: peroxisome proliferator-activated receptor gamma [K08530]
- 111967298: long-chain-fatty-acid--CoA ligase 1 [K01897; EC 6.2.1.3]
- 111967359: fatty acid-binding protein 6, ileal (gastrotropin) [K08755]
- 111969202: oxysterols receptor LXR-alpha isoform X1 [K08536]
- 111970368: peroxisome proliferator-activated receptor delta [K04504]
- pltp (111970520): phospholipid transfer protein [K08761]
- cyp27a2 (111970920): cytochrome P450 27C1-like isoform X1 [K00488; EC 1.14.15.15]
- acsl1a (111971531): long-chain-fatty-acid--CoA ligase 1 isoform X1 [K01897; EC 6.2.1.3]
- fabp2 (111971543): fatty acid-binding protein 2, intestinal [K08751]
- zgc:101540 (111972033): LOW QUALITY PROTEIN: very long-chain acyl-CoA synthetase [K08746; EC 6.2.1.-, 6.2.1.3]
- 111972135: perilipin-2 [K17284]
- 111972157: long-chain-fatty-acid--CoA ligase ACSBG2 isoform X1 [K15013; EC 6.2.1.3]
- pck2 (111972759): phosphoenolpyruvate carboxykinase [GTP], mitochondrial [K01596; EC 4.1.1.32]
- 111973250: fatty acid-binding protein 7, brain [K08756]
- adipoqa (111973399): adiponectin-like isoform X1 [K07296]
- 111973685: long-chain-fatty-acid--CoA ligase 1-like [K01897; EC 6.2.1.3]
- rxra (111973799): retinoic acid receptor RXR-alpha [K08524]
- 111973814: sterol 26-hydroxylase, mitochondrial [K00488; EC 1.14.15.15]
- 111974002: oxysterols receptor LXR-alpha isoform X1 [K08536]
- 111974516: long-chain-fatty-acid--CoA ligase ACSBG2 isoform X1 [K15013; EC 6.2.1.3]
- 111974992: fatty acid-binding protein 1, liver [K08750]
- cpt2 (111975354): carnitine O-palmitoyltransferase 2, mitochondrial [K08766; EC 2.3.1.21]
- acsbg2 (111975383): long-chain-fatty-acid--CoA ligase ACSBG2 isoform X1 [K15013; EC 6.2.1.3]
- 111975751: lipoprotein lipase [K01059; EC 3.1.1.34]
- lpl2a (111975815): lipoprotein lipase [K01059; EC 3.1.1.34]
- 111976661: 3-phosphoinositide-dependent protein kinase 1 [K06276; EC 2.7.11.1]
- ppardb (111976916): peroxisome proliferator-activated receptor delta [K04504]
- 111977529: 3-phosphoinositide-dependent protein kinase 1 [K06276; EC 2.7.11.1]
- 111977693: acyl-CoA desaturase [K00507; EC 1.14.19.1]
- acsl5 (111977778): LOW QUALITY PROTEIN: long-chain-fatty-acid--CoA ligase 5 [K01897; EC 6.2.1.3]
- 111978221: sorbin and SH3 domain containing protein 1 [K06086]
- dbi (111978433): acyl-CoA-binding protein isoform X1 [K08762]
- 111978590: carnitine O-palmitoyltransferase 1, liver isoform isoform X1 [K08765; EC 2.3.1.21]
- 111979018: angiopoietin-like 4 [K08767]
- 111979049: LOW QUALITY PROTEIN: long-chain-fatty-acid--CoA ligase 3-like [K01897; EC 6.2.1.3]
- 111979347: LOW QUALITY PROTEIN: retinoic acid receptor RXR-gamma-A-like [K08524]
- 111979725: cholesterol 7-alpha-monooxygenase [K00489; EC 1.14.14.23]
- 111980173: fatty acid-binding protein 6, ileal (gastrotropin) [K08755]
- 111980457: long-chain-fatty-acid--CoA ligase 4 isoform X1 [K01897; EC 6.2.1.3]
- 111981303: LOW QUALITY PROTEIN: long-chain-fatty-acid--CoA ligase 6-like [K01897; EC 6.2.1.3]
- 111981507: apolipoprotein A-I [K08757]
- 111981732: stearoyl-CoA desaturase 5-like [K00507; EC 1.14.19.1]
- pdpk1a (111981817): 3-phosphoinositide-dependent protein kinase 1-like isoform X1 [K06276; EC 2.7.11.1]
- 111982072: solute carrier family 27 (fatty acid transporter), member 1/4 [K08745; EC 6.2.1.-]
- 112067753: 3-phosphoinositide-dependent protein kinase 1-like isoform X1 [K06276; EC 2.7.11.1]
- 112068421: long-chain-fatty-acid--CoA ligase 3-like [K01897; EC 6.2.1.3]
- 112068599: LOW QUALITY PROTEIN: platelet glycoprotein 4-like [K06259]
- 112068695: long-chain-fatty-acid--CoA ligase 1-like [K01897; EC 6.2.1.3]
- 112068900: integrin-linked protein kinase-like [K06272; EC 2.7.11.1]
- pparg (112069430): peroxisome proliferator-activated receptor gamma [K08530]
- scp2a (112069550): LOW QUALITY PROTEIN: non-specific lipid-transfer protein-like [K08764; EC 2.3.1.176]
- 112069626: fatty acid-binding protein 2, intestinal [K08751]
- 112069910: fatty acid-binding protein 2, intestinal [K08751]
- 112070630: fatty acid-binding protein 3, muscle and heart [K08752]
- gk (112071060): glycerol kinase isoform X1 [K00864; EC 2.7.1.30]
- fads2 (112071110): fatty acid desaturase 2-like [K10226; EC 1.14.19.3]
- 112072912: fatty acid-binding protein 3, muscle and heart [K08752]
- ehhadh (112072998): peroxisomal bifunctional enzyme [K07514; EC 4.2.1.17, 1.1.1.35, 5.3.3.8]
- 112075267: solute carrier family 27 (fatty acid transporter), member 1/4 [K08745; EC 6.2.1.-]
- acadm (112076234): medium-chain specific acyl-CoA dehydrogenase, mitochondrial [K00249; EC 1.3.8.7]
- acaa1 (112076835): 3-ketoacyl-CoA thiolase, peroxisomal [K07513; EC 2.3.1.16]
- 112078144: fatty acid-binding protein 4, adipocyte [K08753]
- 112078662: very long-chain acyl-CoA synthetase-like [K08746; EC 6.2.1.-, 6.2.1.3]

[Compounds on the reference map, across all species]
Leukotriene B4; 13(S)-HODE; 9(S)-HODE; 8(S)-HETE; 9-cis-Retinoic acid

[Related pathways]
- Fatty acid degradation; Primary bile acid biosynthesis; Glycerophospholipid metabolism; Adipocytokine signaling pathway
